MapMan bin: Protein modification > glycosylation > N-linked glycosylation > paucimannosidic N-glycan formation > beta-N-acetylhexosaminidase (HEXO)
Species: Chara braunii
Database: MapMan bin assignment (PLAZA 5.0)
Identifier: 18.1.1.7.1
Parent bin: Protein modification > glycosylation > N-linked glycosylation > paucimannosidic N-glycan formation

Genes assigned to this bin (2):
- CBR_g32276
- CBR_g32277
